Organism: Actinomadura darangshiensis. Proteins placed by automatic annotation (unreviewed entries).

Sub-pathway: iminoaspartate from L-aspartate (oxidase route)
Step 1 of 1: L-aspartate oxidase (EC 1.4.3.16). Genes: E1293_46955 (A0A4R4ZIF4)
  L-aspartate + O2 = iminosuccinate + H2O2 [RHEA:25876]

Sub-pathway: nicotinate D-ribonucleotide from nicotinate
Step 1 of 1: nicotinate phosphoribosyltransferase (EC 6.3.4.21). Genes: E1293_25035 (A0A4R5B4C0)
  5-phospho-alpha-D-ribose 1-diphosphate + nicotinate + ATP + H2O = nicotinate beta-D-ribonucleotide + ADP + phosphate + diphosphate [RHEA:36163]

Sub-pathway: quinolinate from L-kynurenine
Step 1 of 3: kynurenine 3-monooxygenase (EC 1.14.13.9). Genes: kmo (E1293_28990, A0A4R5ARH1), kmo (E1293_27215, A0A4R5ASN5)
  L-kynurenine + NADPH + O2 + H(+) = 3-hydroxy-L-kynurenine + NADP(+) + H2O [RHEA:20545]
Step 2 of 3: kynureninase (EC 3.7.1.3). Genes: kynU (E1293_09590, A0A4R5BM22)
  L-kynurenine + H2O = anthranilate + L-alanine + H(+) [RHEA:16813]
  3-hydroxy-L-kynurenine + H2O = 3-hydroxyanthranilate + L-alanine + H(+) [RHEA:25143]
Step 3 of 3: 3-hydroxyanthranilate 3,4-dioxygenase (EC 1.13.11.6). Genes: nbaC (E1293_09580, A0A4R5BIE6)
  3-hydroxyanthranilate + O2 = (2Z,4Z)-2-amino-3-carboxymuconate 6-semialdehyde [RHEA:17953]

Sub-pathway: quinolinate from iminoaspartate
Step 1 of 1: quinolinate synthase (EC 2.5.1.72). Genes: nadA (E1293_41880, A0A4R5A0A9)
  iminosuccinate + dihydroxyacetone phosphate = quinolinate + phosphate + 2 H2O + H(+) [RHEA:25888]

Sub-pathway: nicotinate D-ribonucleotide from quinolinate
Step 1 of 1: nicotinate-nucleotide diphosphorylase (carboxylating) (EC 2.4.2.19). Genes: E1293_30800 (A0A4R5APD2)
  nicotinate beta-D-ribonucleotide + CO2 + diphosphate = quinolinate + 5-phospho-alpha-D-ribose 1-diphosphate + 2 H(+) [RHEA:12733]

Sub-pathway: deamido-NAD(+) from nicotinate D-ribonucleotide
Step 1 of 1: nicotinate-nucleotide adenylyltransferase (EC 2.7.7.18). Genes: nadD (E1293_14275, A0A4V6PEW7)
  nicotinate beta-D-ribonucleotide + ATP + H(+) = deamido-NAD(+) + diphosphate [RHEA:22860]

Sub-pathway: NAD(+) from deamido-NAD(+) (L-Gln route)
Step 1 of 1: NAD(+) synthase (glutamine-hydrolyzing) (EC 6.3.5.1). Genes: nadE (E1293_17010, A0A4R5B7J9)
  deamido-NAD(+) + L-glutamine + ATP + H2O = L-glutamate + AMP + diphosphate + NAD(+) + H(+) [RHEA:24384]

Sub-pathway: NAD(+) from deamido-NAD(+) (ammonia route)
Step 1 of 1: NAD(+) synthase (EC 6.3.1.5). Genes: nadE (E1293_25755, A0A4R5B0W6)
  deamido-NAD(+) + NH4(+) + ATP = AMP + diphosphate + NAD(+) + H(+) [RHEA:21188]

Pathway: NAD(+) biosynthesis (cofactor biosynthesis) in Actinomadura darangshiensis.
